A KEGG organism pathway
Organism: Ischnura elegans (blue-tailed damselfly) (Eukaryotes > Animals > Insects > other Insecta)
Derived from the reference map by orthology, which does not show that the pathway is active here.

Interactions and regulation (reference wiring, genes placed by orthology):
* Key: -> activation, -| inhibition, => induced expression, =| repressed expression, --- binding, -+- dissociation, ..> indirect effect, -/- lost interaction, ... state change.
* LOC124157538/LOC124157540 -> Syx1A/LOC124163501
* Ykt6 -> the complex of 124163937 [VTI1] + Syx8
* Bet1/124171492 [BET1] -> the complex of Sec22 + Membrin + Syx5
* Sec22 -> the complex of Sec20 + Use1 + Syx18

Genes:
* Syx1A (124163239): syntaxin-1A isoform X1 [K04560]
* LOC124163501 (124163501): syntaxin-like isoform X1 [K04560]
* Syx16 (124155615): syntaxin-16 [K08489]
* Syx5 (124158027): syntaxin-5 [K08490]
* Syx17 (124159259): syntaxin-17 [K08491]
* Syx18 (124166711): syntaxin-18 [K08492]
* 124163937: vesicle transport through interaction with t-SNAREs homolog 1B isoform X1 [K08493]
* Gos28 (124155362): Golgi SNAP receptor complex member 1 [K08495]
* Membrin (124161235): Golgi SNAP receptor complex member 2 [K08496]
* Sec20 (124153435): vesicle transport protein SEC20 [K08497]
* Syx6 (124159784): syntaxin-6 [K08498]
* Syx8 (124159084): syntaxin-8 [K08501]
* Bet1 (124154640): BET1 homolog [K08504]
* 124171492: BET1-like protein [K08504]
* Use1 (124166015): vesicle transport protein USE1 [K08507]
* Snap29 (124155692): synaptosomal-associated protein 29 [K08509]
* LOC124157538 (124157538): synaptobrevin-1-like isoform X1 [K13504]
* LOC124157540 (124157540): vesicle-associated membrane protein 2 isoform X1 [K13504]
* Vamp7 (124162155): vesicle-associated membrane protein 7 [K08515]
* Ykt6 (124163295): synaptobrevin homolog YKT6 [K08516]
* Sec22 (124169838): vesicle-trafficking protein SEC22b [K08517]

The pathway described above: SNARE interactions in vesicular transport - Ischnura elegans (blue-tailed damselfly)
KEGG pathway iel04130
Class: Genetic Information Processing > Folding, sorting and degradation
